Pathway: FoxO signaling pathway - Bos mutus (wild yak)
KEGG pathway bom04068
Organism: Bos mutus (wild yak) (Eukaryotes > Animals > Mammals > Artiodactyla)
The steps and any description are KEGG's general ones. This genome's genes are matched to them by orthology.
Class: Environmental Information Processing > Signal transduction

Interactions and regulation (reference wiring, genes placed by orthology)
  TGFB1/TGFB2/TGFB3 activates TGFBR1/TGFBR2.
  TGFBR1/TGFBR2 activates SMAD3.
  ADP activates STK11.
  STK11 activates PRKAA1 group (PRKAA1, PRKAA2, PRKAB2, PRKAB1, PRKAG1, PRKAG3, PRKAG2) and FOXO1/FOXO3/FOXO4 by phosphorylation.
  PRKAA1 group activates FOXO1/FOXO3/FOXO4 by phosphorylation.
  AMP activates STK11.
  SMAD4 activates SMAD3.
  MAPK9/MAPK10/MAPK8 activates FOXO1/FOXO3/FOXO4 by phosphorylation.
  STK4 activates FOXO1/FOXO3/FOXO4 by phosphorylation.
  NLK inhibits FOXO1/FOXO3/FOXO4 by phosphorylation.
  IGF1 activates IGF1R.
  IGF1R activates IRS1 group (IRS1, IRS2, IRS4, 138985564 [IRS3]).
  IRS1 group activates PIK3CD group (PIK3CD, PIK3CA, PIK3CB, PIK3R1, PIK3R3, PIK3R2).
  PIK3CD group activates Phosphatidylinositol-3,4,5-trisphosphate.
  Phosphatidylinositol-3,4,5-trisphosphate activates PDPK1.
  PDPK1 activates CHUK/IKBKB, AKT3/AKT2/AKT1 and SGK1/SGK2/SGK3 by phosphorylation.
  SGK1/SGK2/SGK3 inhibits FOXO1/FOXO3/FOXO4 by phosphorylation.
  AKT3/AKT2/AKT1 activates CHUK/IKBKB by phosphorylation.
  AKT3/AKT2/AKT1 inhibits FOXO1/FOXO3/FOXO4 by phosphorylation.
  CHUK/IKBKB inhibits FOXO1/FOXO3/FOXO4 by phosphorylation.
  CHUK/IKBKB inhibits PTEN.
  PTEN inhibits Phosphatidylinositol-3,4,5-trisphosphate by dephosphorylation.
  INS activates INSR.
  INSR activates IRS1 group.
  SETD7 inhibits FOXO1/FOXO3/FOXO4 by methylation.
  L-Glutamate activates GRM1.
  GRM1 binds HOMER3/HOMER2/HOMER1 and AGAP2.
  HOMER3/HOMER2/HOMER1 indirectly activates PIK3CD group.
  AGAP2 indirectly activates PIK3CD group.
  IL6 indirectly activates STAT3.
  STAT3 activates FOXO1/FOXO3/FOXO4.
  IL10 indirectly activates STAT3.
  CSNK1E activates FOXO1/FOXO3/FOXO4 by phosphorylation.
  MAPK13 group (MAPK13, MAPK14, MAPK12, MAPK11) activates FOXO1/FOXO3/FOXO4 by phosphorylation.
  CDK2 inhibits FOXO1/FOXO3/FOXO4 by phosphorylation.
  PRMT1 activates FOXO1/FOXO3/FOXO4 by methylation.
  USP7 inhibits FOXO1/FOXO3/FOXO4.
  FOXO1/FOXO3/FOXO4 induces expression of CCNB1/CCNB2/CCNB3, CCND1/CCND2, CCNG2, CDKN2B, CDKN2D, CDKN1A, CDKN1B, RBL2, PLK1 group (PLK1, PLK2, PLK3, PLK4), GADD45B/GADD45G/GADD45A, FASLG, BCL2L11, TNFSF10, BCL6, BNIP3, ATG12, GABARAPL2/GABARAP/GABARAPL1, CAT, SOD2, ATM/102270218 [ATM], PCK2/PCK1, G6PC2/G6PC3/G6PC1, IL7R, KLF2, S1PR1/S1PR4, RAG1/RAG2, FBXO32/FBXO25 and DEPP1.
  EGF activates EGFR.
  EGFR activates GRB2.
  GRB2 activates SOS2/SOS1.
  SOS2/SOS1 activates HRAS group (HRAS, KRAS, NRAS, 102278591 [HRAS]).
  HRAS group activates BRAF/RAF1/ARAF.
  BRAF/RAF1/ARAF activates MAP2K1/MAP2K2 by phosphorylation.
  MAP2K1/MAP2K2 activates MAPK3/MAPK1 by phosphorylation.
  MAPK3/MAPK1 inhibits FOXO1/FOXO3/FOXO4 by phosphorylation.

Genes
  PIK3CD (102274461): phosphatidylinositol 4,5-bisphosphate 3-kinase catalytic subunit delta isoform isoform X1 [K00922; EC 2.7.1.153]
  PIK3CA (102274553): phosphatidylinositol 4,5-bisphosphate 3-kinase catalytic subunit alpha isoform [K00922; EC 2.7.1.153]
  PIK3CB (102277548): phosphatidylinositol 4,5-bisphosphate 3-kinase catalytic subunit beta isoform [K00922; EC 2.7.1.153]
  G6PC2 (102275376): glucose-6-phosphatase 2 [K01084; EC 3.1.3.9]
  G6PC3 (102276125): glucose-6-phosphatase 3 isoform X1 [K01084; EC 3.1.3.9]
  G6PC1 (102288249): glucose-6-phosphatase catalytic subunit 1 isoform X1 [K01084; EC 3.1.3.9]
  PTEN (102268478): phosphatidylinositol 3,4,5-trisphosphate 3-phosphatase and dual-specificity protein phosphatase PTEN [K01110; EC 3.1.3.16, 3.1.3.48, 3.1.3.67]
  PCK2 (102265930): phosphoenolpyruvate carboxykinase [GTP], mitochondrial [K01596; EC 4.1.1.32]
  PCK1 (102271756): LOW QUALITY PROTEIN: phosphoenolpyruvate carboxykinase, cytosolic [GTP] [K01596; EC 4.1.1.32]
  CDK2 (102277344): cyclin-dependent kinase 2 isoform X2 [K02206; EC 2.7.11.22]
  PIK3R1 (102266922): phosphatidylinositol 3-kinase regulatory subunit alpha isoform X1 [K02649]
  PIK3R3 (102280296): phosphatidylinositol 3-kinase regulatory subunit gamma isoform X1 [K02649]
  PIK3R2 (102286868): phosphatidylinositol 3-kinase regulatory subunit beta [K02649]
  HRAS (102277011): GTPase HRas isoform X1 [K02833]
  102278591: GTPase HRas [K02833]
  SOS2 (102277585): son of sevenless homolog 2 [K03099]
  SOS1 (102286943): son of sevenless homolog 1 isoform X1 [K03099]
  CAT (102280369): catalase [K03781; EC 1.11.1.6]
  SKP2 (102269700): S-phase kinase-associated protein 2 isoform X1 [K03875]
  S1PR1 (102266604): sphingosine 1-phosphate receptor 1 [K04288]
  S1PR4 (102287095): sphingosine 1-phosphate receptor 4 [K04293]
  EGF (102285914): LOW QUALITY PROTEIN: pro-epidermal growth factor [K04357]
  EGFR (102269868): epidermal growth factor receptor isoform X1 [K04361; EC 2.7.10.1]
  GRB2 (102286241): growth factor receptor-bound protein 2 [K04364]
  BRAF (102278631): serine/threonine-protein kinase B-raf isoform X1 [K04365; EC 2.7.11.1]
  RAF1 (102288216): RAF proto-oncogene serine/threonine-protein kinase isoform X1 [K04366; EC 2.7.11.1]
  MAP2K1 (102280670): dual specificity mitogen-activated protein kinase kinase 1 isoform X1 [K04368; EC 2.7.12.2]
  MAP2K2 (102271710): dual specificity mitogen-activated protein kinase kinase 2 isoform X2 [K04369; EC 2.7.12.2]
  MAPK3 (102272368): mitogen-activated protein kinase 3 [K04371; EC 2.7.11.24]
  MAPK1 (102284931): mitogen-activated protein kinase 1 [K04371; EC 2.7.11.24]
  TGFBR2 (102267018): TGF-beta receptor type-2 [K04388; EC 2.7.11.30]
  FASLG (102281889): tumor necrosis factor ligand superfamily member 6 [K04389]
  GADD45B (102266978): growth arrest and DNA damage-inducible protein GADD45 beta [K04402]
  GADD45G (102276116): growth arrest and DNA damage-inducible protein GADD45 gamma [K04402]
  GADD45A (102288000): growth arrest and DNA damage-inducible protein GADD45 alpha [K04402]
  STK4 (102270413): serine/threonine-protein kinase 4 isoform X1 [K04411]
  MAPK9 (102266960): mitogen-activated protein kinase 9 isoform X1 [K04440; EC 2.7.11.24]
  MAPK10 (102272421): mitogen-activated protein kinase 10 [K04440; EC 2.7.11.24]
  MAPK8 (102277976): mitogen-activated protein kinase 8 isoform X1 [K04440; EC 2.7.11.24]
  MAPK13 (102271030): mitogen-activated protein kinase 13 isoform X1 [K04441; EC 2.7.11.24]
  MAPK14 (102271320): mitogen-activated protein kinase 14 isoform X1 [K04441; EC 2.7.11.24]
  MAPK12 (102285848): LOW QUALITY PROTEIN: mitogen-activated protein kinase 12 [K04441; EC 2.7.11.24]
  MAPK11 (106701244): mitogen-activated protein kinase 11 isoform X1 [K04441; EC 2.7.11.24]
  AKT3 (102265427): RAC-gamma serine/threonine-protein kinase isoform X1 [K04456; EC 2.7.11.1]
  AKT2 (102275199): AKT serine/threonine kinase 2 [K04456; EC 2.7.11.1]
  AKT1 (102283212): RAC-alpha serine/threonine-protein kinase [K04456; EC 2.7.11.1]
  CHUK (102281886): inhibitor of nuclear factor kappa-B kinase subunit alpha isoform X1 [K04467; EC 2.7.11.10]
  NLK (102274050): serine/threonine-protein kinase NLK [K04468; EC 2.7.11.24]
  CREBBP (102264880): CREB-binding protein [K04498; EC 2.3.1.48]
  EP300 (102273007): LOW QUALITY PROTEIN: histone acetyltransferase p300 [K04498; EC 2.3.1.48]
  SMAD4 (102265995): mothers against decapentaplegic homolog 4 [K04501]
  CCND1 (102270546): G1/S-specific cyclin-D1 [K04503]
  INS (102274400): insulin [K04526]
  INSR (102285317): insulin receptor isoform X1 [K04527; EC 2.7.10.1]
  SOD2 (102283124): superoxide dismutase 2 [K04564; EC 1.15.1.1]
  GRM1 (102280395): metabotropic glutamate receptor 1 isoform X1 [K04603]
  TGFBR1 (102283685): TGF-beta receptor type-1 isoform X1 [K04674; EC 2.7.11.30]
  CDKN2B (138988920): cyclin-dependent kinase 4 inhibitor B [K04685]
  STAT3 (102282282): signal transducer and activator of transcription 3 isoform X1 [K04692]
  TNFSF10 (102287110): tumor necrosis factor ligand superfamily member 10 isoform X1 [K04721]
  102270218: serine-protein kinase ATM [K04728; EC 2.7.11.1]
  ATM (102278968): serine-protein kinase ATM isoform X1 [K04728; EC 2.7.11.1]
  IL7R (102284629): interleukin-7 receptor subunit alpha isoform X1 [K05072]
  IGF1R (102278105): insulin-like growth factor 1 receptor [K05087; EC 2.7.10.1]
  IL6 (102287919): interleukin-6 [K05405]
  IL10 (102270457): interleukin-10 [K05443]
  IGF1 (102272009): insulin-like growth factor 1 isoform X3 [K05459]
  CCNB1 (102264536): G2/mitotic-specific cyclin-B1 [K05868]
  PDPK1 (102264327): 3-phosphoinositide-dependent protein kinase 1 [K06276; EC 2.7.11.1]
  CDKN2D (102271499): cyclin-dependent kinase 4 inhibitor D [K06623]
  CDKN1B (102276245): cyclin-dependent kinase inhibitor 1B [K06624]
  CDKN1A (102268672): cyclin-dependent kinase inhibitor 1 [K06625]
  PLK1 (102272163): serine/threonine-protein kinase PLK1 [K06631; EC 2.7.11.21]
  MDM2 (102287490): E3 ubiquitin-protein ligase Mdm2 isoform X2 [K06643; EC 2.3.2.27]
  IRS2 (138990232): insulin receptor substrate 2 [K07187]
  SLC2A4 (102272151): solute carrier family 2, facilitated glucose transporter member 4 [K07191]
  PRKAA1 (102265959): 5'-AMP-activated protein kinase catalytic subunit alpha-1 isoform X1 [K07198; EC 2.7.11.31]
  PRKAA2 (102270414): 5'-AMP-activated protein kinase catalytic subunit alpha-2 [K07198; EC 2.7.11.31]
  PRKAB2 (102275377): 5'-AMP-activated protein kinase subunit beta-2 [K07199]
  PRKAB1 (102278235): 5'-AMP-activated protein kinase subunit beta-1 [K07199]
  PRKAG1 (102268424): 5'-AMP-activated protein kinase subunit gamma-1 [K07200]
  PRKAG3 (102276048): 5'-AMP-activated protein kinase subunit gamma-3 isoform X5 [K07200]
  PRKAG2 (102277941): 5'-AMP-activated protein kinase subunit gamma-2 isoform X1 [K07200]
  FOXO1 (102284612): forkhead box protein O1 [K07201]
  IKBKB (102281443): inhibitor of nuclear factor kappa-B kinase subunit beta [K07209; EC 2.7.11.10]
  STK11 (102278863): serine/threonine-protein kinase STK11 isoform X4 [K07298; EC 2.7.11.1]
  KRAS (102286500): GTPase KRas isoform X1 [K07827]
  NRAS (102269203): GTPase NRas [K07828]
  ATG12 (102270410): ubiquitin-like protein ATG12 [K08336]
  GABARAPL2 (102265036): GABA type A receptor associated protein like 2 [K08341]
  GABARAP (102273006): GABA type A receptor-associated protein [K08341]
  GABARAPL1 (102276167): gamma-aminobutyric acid receptor-associated protein-like 1 [K08341]
  ARAF (102285079): serine/threonine-protein kinase A-Raf isoform X2 [K08845; EC 2.7.11.1]
  PLK2 (102266414): polo like kinase 2 [K08861; EC 2.7.11.21]
  PLK3 (102273124): polo like kinase 3 [K08862; EC 2.7.11.21]
  PLK4 (102287935): polo like kinase 4 [K08863; EC 2.7.11.21]
  CSNK1E (102286770): casein kinase I isoform epsilon [K08960; EC 2.7.11.1]
  FOXG1 (102277596): forkhead box protein G [K09385]
  FOXO3 (102287014): forkhead box protein O3 isoform X1 [K09408]
  CCNG2 (102265815): cyclin G2 [K10146]
  CCND2 (102272576): G1/S-specific cyclin-D2 [K10151]
  FBXO32 (102273878): F-box protein 25/32 [K10305]
  FBXO25 (102274501): F-box protein 25/32 [K10305]
  RAG1 (102286166): recombination activating 1 [K10628; EC 2.3.2.27]
  RAG2 (102286731): recombination-activating protein 2 [K10988]
  SIRT1 (102276604): sirtuin 1 [K11411; EC 2.3.1.286]
  SETD7 (102281809): SET domain containing lysine methyltransferase 7 [K11431; EC 2.1.1.364]
  PRMT1 (102280048): protein arginine methyltransferase 1 [K11434; EC 2.1.1.319]
  USP7 (102264982): ubiquitin specific peptidase 7 [K11838; EC 3.4.19.12]
  FOXO4 (102267427): forkhead box protein O4 [K12358]
  SGK1 (102272039): serine/threonine-protein kinase Sgk1 isoform X1 [K13302; EC 2.7.11.1]
  SGK2 (102278866): serine/threonine-protein kinase Sgk2 [K13303; EC 2.7.11.1]
  SGK3 (102271420): serine/threonine-protein kinase Sgk3 isoform X1 [K13304; EC 2.7.11.1]
  TGFB1 (102283357): transforming growth factor beta-1 proprotein isoform X2 [K13375]
  TGFB2 (102283491): transforming growth factor beta-2 proprotein isoform X1 [K13376]
  TGFB3 (102265567): transforming growth factor beta-3 proprotein [K13377]
  HOMER3 (102265812): homer [K15010]
  HOMER2 (102278476): homer [K15010]
  HOMER1 (102286255): homer [K15010]
  BNIP3 (102287193): BCL2/adenovirus E1B 19 kDa protein-interacting protein 3 [K15464]
  BCL6 (102283403): B-cell lymphoma 6 protein [K15618]
  IRS1 (102284664): insulin receptor substrate 1 [K16172]
  RBL2 (102271403): retinoblastoma-like protein 2 isoform X1 [K16332]
  BCL2L11 (102276156): LOW QUALITY PROTEIN: bcl-2-like protein 11 [K16341]
  138985564: insulin receptor substrate 3 [K17445]
  IRS4 (102273597): insulin receptor substrate 4 [K17446]
  KLF2 (106701118): krueppel-like factor 2 [K17845]
  AGAP2 (102268357): ArfGAP with GTPase domain, ankyrin repeat and PH domain 2 [K17848]
  CCNB2 (102284855): cyclin B2 [K21770]
  CCNB2 (102285512): LOW QUALITY PROTEIN: G2/mitotic-specific cyclin-B2 [K21770]
  CCNB3 (102276872): G2/mitotic-specific cyclin-B3 isoform X1 [K21771]
  SMAD3 (102282627): mothers against decapentaplegic homolog 3 [K23605]
  DEPP1 (102275935): protein DEPP1 [K27679]
